L-threonine biosynthesis in [Mannheimia] succiniciproducens MBEL55E

Class: Amino-acid biosynthesis. Proteins placed by automatic annotation (unreviewed entries).

Sub-pathway: L-threonine from L-aspartate
Step 1 of 5: aspartate kinase (EC 2.7.2.4). Genes: lysC (MS1613, Q65S40)
  L-aspartate + ATP = 4-phospho-L-aspartate + ADP [RHEA:23776]
Step 1 of 5: aspartate kinase (EC 2.7.2.4); homoserine dehydrogenase (EC 1.1.1.3). Genes: lysC (MS1703, Q65RV0)
  L-aspartate + ATP = 4-phospho-L-aspartate + ADP [RHEA:23776]
  L-homoserine + NAD(+) = L-aspartate 4-semialdehyde + NADH + H(+) [RHEA:15757]
  L-homoserine + NADP(+) = L-aspartate 4-semialdehyde + NADPH + H(+) [RHEA:15761]
Step 2 of 5: aspartate-semialdehyde dehydrogenase (EC 1.2.1.11). Genes: asd (MS0006, Q65WP7)
  L-aspartate 4-semialdehyde + phosphate + NADP(+) = 4-phospho-L-aspartate + NADPH + H(+) [RHEA:24284]
Step 5 of 5: threonine synthase (EC 4.2.3.1). Genes: thrC (MS1701, Q65RV2)
  O-phospho-L-homoserine + H2O = L-threonine + phosphate [RHEA:10840]
